Butanoate metabolism in Levilactobacillus suantsaii

Class: Lipid metabolism. Proteins placed by automatic annotation (unreviewed entries).

Other members. Genes: DXH47_03805 (A0A4Q0VJE3)
